Pathway: Linoleic acid metabolism - Vicugna pacos (alpaca)
KEGG pathway vpc00591
Organism: Vicugna pacos (alpaca) (Eukaryotes > Animals > Mammals > Artiodactyla)
Derived from the reference map by orthology, which does not show that the pathway is active here.
Class: Metabolism > Lipid metabolism

Reactions
* Phosphatidylcholine => Linoleate. Phosphatidylcholine + H2O <=> 1-Acyl-sn-glycero-3-phosphocholine + Linoleate (R07064, EC 3.1.1.4). Catalysed by secretory phospholipase A2: PLA2G1B (102524678), PLA2G2E (102525068), PLA2G2A (102525318), 102539192, PLA2G3 (102540126), PLA2G12B (102541049), PLA2G5 (102543414), PLA2G2D (102543663), PLA2G2F (102543910), PLA2G12A (102544166), PLA2G2C (102544173); phospholipase B1, membrane-associated: PLB1 (102529523); cytosolic phospholipase A2: PLA2G4E (102529727), PLA2G4F (102529998), PLA2G4B (102533803), PLA2G4D (102534320), PLA2G4A (102535790); calcium-independent phospholipase A2: PLA2G6 (102526036); HRAS-like suppressor 3: PLAAT3 (102533469), 107035209.
* Linoleate => (9Z,11E)-(13S)-13-Hydroperoxyoctadeca-9,11-dienoic acid. Linoleate + Oxygen <=> (9Z,11E)-(13S)-13-Hydroperoxyoctadeca-9,11-dienoic acid (R03626, EC 1.13.11.33). Catalysed by arachidonate 15-lipoxygenase: ALOX15 (102544743).
* Linoleate => 9(10)-EpOME. Linoleate + Oxygen + NADPH + H+ <=> 9(10)-EpOME + NADP+ + H2O (R07055, EC 1.14.14.1, 1.14.14.-). Catalysed by cytochrome P450 family 1 subfamily A2: CYP1A2 (102530734); cytochrome P450 family 2 subfamily C: 102533247, 102534924, 102535318, 102535571, 102541494; cytochrome P450 family 2 subfamily E1: CYP2E1 (102526191); cytochrome P450 family 2 subfamily J: 102524867, 102535306, 102535561, 102535809, 102536059, 102536560, 102543101, 102543350; cytochrome P450 family 3 subfamily A: 102525384, 102527302, 102538990.
* Linoleate => 12(13)-EpOME. Linoleate + Oxygen + NADPH + H+ <=> 12(13)-EpOME + NADP+ + H2O (R07056, EC 1.14.14.1, 1.14.14.-). Catalysed by cytochrome P450 family 1 subfamily A2: CYP1A2; cytochrome P450 family 2 subfamily C: 102533247, 102534924, 102535318, 102535571, 102541494; cytochrome P450 family 2 subfamily E1: CYP2E1; cytochrome P450 family 2 subfamily J: 102524867, 102535306, 102535561, 102535809, 102536059, 102536560, 102543101, 102543350; cytochrome P450 family 3 subfamily A: 102525384, 102527302, 102538990.
